Isoleucine, leucine, valine biosynthesis in Moorella thermoacetica DSM 2955

Genome GCF_001267435.1 (Clostridia); 9 of 11 orthologous groups present.

- IlvB, Acetolactate synthase large subunit (COG0028; EC 2.2.1.6): MOTHA_RS11655 (WP_011393739.1, 560 aa), MOTHA_RS11665 (WP_011393741.1, 569 aa)
- IlvH, Acetolactate synthase small subunit (COG0440; EC 2.2.1.6): MOTHA_RS11660 (WP_011393740.1, 172 aa)
- IlvC, Ketol-acid reductoisomerase (COG0059; EC 1.1.1.86): MOTHA_RS06965 (WP_011392863.1, 330 aa)
- IlvD, Dihydroxyacid dehydratase (COG0129; EC 4.2.1.9): MOTHA_RS11670 (WP_011393742.1, 552 aa)
- LeuA, Isopropylmalate synthase (COG0119; EC 2.3.3.13): MOTHA_RS02925 (WP_011392089.1, 184 aa), MOTHA_RS09130 (WP_011393276.1, 338 aa), MOTHA_RS10005 (WP_011393436.1, 383 aa), MOTHA_RS11630 (WP_011393734.1, 533 aa), MOTHA_RS11650 (WP_011393738.1, 517 aa)
- LeuC, 3-isopropylmalate dehydratase large subunit (COG0065; EC 4.2.1.33): MOTHA_RS11645 (WP_011393737.1, 421 aa)
- LeuD, 3-isopropylmalate dehydratase small subunit (COG0066; EC 4.2.1.33): MOTHA_RS11640 (WP_011393736.1, 166 aa)
- IlvE, Branched-chain amino acid aminotransferase (COG0115; EC 2.6.1.42): MOTHA_RS10900 (WP_011393599.1, 277 aa), MOTHA_RS11675 (WP_011393743.1, 292 aa)
- AspB, Alanine aminotransferase (COG0436; EC 2.6.1.2): MOTHA_RS00080 (WP_011391566.1, 192 aa), MOTHA_RS04585 (WP_011392408.1, 390 aa), MOTHA_RS06120 (WP_011392702.1, 404 aa), MOTHA_RS07680 (WP_011392999.1, 396 aa), MOTHA_RS10090 (WP_011393453.1, 392 aa)
Not found in this genome: IlvA (COG1171), TyrB (COG1448)
